Organism: Denitrobacterium detoxificans NPOH1, genome GCF_001643775.1 (Actinomycetota); 2 of 3 orthologous groups of one pathway present.

- SrkA, Homoserine kinase (COG2334; EC 2.7.1.39): AAY81_RS07645 (WP_066663496.1, 332 aa)
- ThrC, Threonine synthase (COG0498; EC 4.2.3.1): AAY81_RS01020 (WP_066660320.1, 513 aa)
Not found in this genome: ThrB (COG0083)

Pathway or system: Threonine biosynthesis.
